RNA processing > messenger ribonucleoparticle (mRNP) export > mRNP remodeling
Chara braunii, MapMan bin assignment (PLAZA 5.0)

Identifier: 16.10.3
Parent bin: RNA processing > messenger ribonucleoparticle (mRNP) export
Child terms with annotated genes: RNA processing > messenger ribonucleoparticle (mRNP) export > mRNP remodeling > ATP-dependent helicase (DBP5/LOS4) (1); RNA processing > messenger ribonucleoparticle (mRNP) export > mRNP remodeling > LOS4 helicase-regulatory factor (GLE1) (1)

RNA processing > messenger ribonucleoparticle (mRNP) export > mRNP remodeling > ATP-dependent helicase (DBP5/LOS4) (1):
CBR_g40739

RNA processing > messenger ribonucleoparticle (mRNP) export > mRNP remodeling > LOS4 helicase-regulatory factor (GLE1) (1):
CBR_g38118
